Carbohydrate metabolism > sucrose metabolism > biosynthesis > cytosolic triose-phosphate isomerase
Oryza sativa Kitaake, MapMan bin assignment (PLAZA 5.0)

Identifier: 3.1.2.1
Parent bin: Carbohydrate metabolism > sucrose metabolism > biosynthesis

Genes assigned to this bin (2):
- OsKitaake01g033200
- OsKitaake01g395300
